Cell wall organisation > cutin and suberin > cuticular lipid formation > monoacylglyceryl ester monomer biosynthesis > suberin sn-glycerol-3-phosphate acyltransferase
Solanum tuberosum, MapMan bin assignment (PLAZA 5.0)

Identifier: 21.9.1.5.2
Parent bin: Cell wall organisation > cutin and suberin > cuticular lipid formation > monoacylglyceryl ester monomer biosynthesis

Genes assigned to this bin (2):
- LOC102598078 (E3 ubiquitin-protein ligase SDIR1)
- PGSC0003DMG400006342
